MapMan bin: Protein biosynthesis > ribosome biogenesis > large ribosomal subunit (LSU) > LSU processome > pre-60S ribosomal subunit nuclear export > ATP-dependent export factor (MDN1)
Species: Hordeum vulgare
Database: MapMan bin assignment (PLAZA 5.0)
Identifier: 17.1.2.2.2.4
Parent bin: Protein biosynthesis > ribosome biogenesis > large ribosomal subunit (LSU) > LSU processome > pre-60S ribosomal subunit nuclear export

Genes assigned to this bin (1):
- Horvu_MOREX_1H01G240300
